Thiamine diphosphate biosynthesis in Massilia aurea

Class: Cofactor biosynthesis. Proteins placed by automatic annotation (unreviewed entries).

Sub-pathway: thiamine phosphate from 4-amino-2-methyl-5-diphosphomethylpyrimidine and 4-methyl-5-(2-phosphoethyl)-thiazole
Step 1 of 1: thiamine phosphate synthase (EC 2.5.1.3). Genes: thiE (HD842_004173, A0A7W9X3Y0)
  2-[(2R,5Z)-2-carboxy-4-methylthiazol-5(2H)-ylidene]ethyl phosphate + 4-amino-2-methyl-5-(diphosphooxymethyl)pyrimidine + 2 H(+) = thiamine phosphate + CO2 + diphosphate [RHEA:47844]
  2-(2-carboxy-4-methylthiazol-5-yl)ethyl phosphate + 4-amino-2-methyl-5-(diphosphooxymethyl)pyrimidine + 2 H(+) = thiamine phosphate + CO2 + diphosphate [RHEA:47848]
  4-methyl-5-(2-phosphooxyethyl)-thiazole + 4-amino-2-methyl-5-(diphosphooxymethyl)pyrimidine + H(+) = thiamine phosphate + diphosphate [RHEA:22328]
Step 1 of 1: thiamine phosphate synthase (EC 2.5.1.3). Genes: thiE (NM04_13460, A0A422QJT7)
  2-(2-carboxy-4-methylthiazol-5-yl)ethyl phosphate + 4-amino-2-methyl-5-(diphosphooxymethyl)pyrimidine + 2 H(+) = thiamine phosphate + CO2 + diphosphate [RHEA:47848]
  4-methyl-5-(2-phosphooxyethyl)-thiazole + 4-amino-2-methyl-5-(diphosphooxymethyl)pyrimidine + H(+) = thiamine phosphate + diphosphate [RHEA:22328]
  2-[(2R,5Z)-2-carboxy-4-methylthiazol-5(2H)-ylidene]ethyl phosphate + 4-amino-2-methyl-5-(diphosphooxymethyl)pyrimidine + 2 H(+) = thiamine phosphate + CO2 + diphosphate [RHEA:47844]

Sub-pathway: thiamine diphosphate from thiamine phosphate
Step 1 of 1: thiamine-phosphate kinase (EC 2.7.4.16). Genes: thiL (NM04_15870, A0A422QIQ0), thiL (HD842_003671, A0A7W9X2W2)
  thiamine phosphate + ATP = thiamine diphosphate + ADP [RHEA:15913]

Not placed at a step:
Member: phosphomethylpyrimidine synthase (EC 4.1.99.17). Genes: thiC (NM04_13440, A0A422QJU0), thiC (HD842_004169, A0A7W9X3S6)
  5-amino-1-(5-phospho-beta-D-ribosyl)imidazole + S-adenosyl-L-methionine = 4-amino-2-methyl-5-(phosphooxymethyl)pyrimidine + CO + 5'-deoxyadenosine + formate + L-methionine + 3 H(+) [RHEA:24840]
Member: thiazole synthase (EC 2.8.1.10). Genes: thiG (NM04_13450, A0A422QJV5), thiG (HD842_004171, A0A7W9X4D9)
  [ThiS sulfur-carrier protein]-C-terminal-Gly-aminoethanethioate + 2-iminoacetate + 1-deoxy-D-xylulose 5-phosphate = [ThiS sulfur-carrier protein]-C-terminal Gly-Gly + 2-[(2R,5Z)-2-carboxy-4-methylthiazol-5(2H)-ylidene]ethyl phosphate + 2 H2O + H(+) [RHEA:26297]
Other members. Genes: NM04_24790 (A0A422QDK3), NM04_13455 (A0A422QJX2), HD842_003828 (A0A7W9X390), HD842_004172 (A0A7W9X3Y7)
